# Purine metabolism - Furfurilactobacillus rossiae
KEGG pathway lros00230
Organism: Furfurilactobacillus rossiae (Prokaryotes > Bacteria > Bacilli > Furfurilactobacillus)
Genes are placed on KEGG's reference pathway by orthology. The organism may not use every step.
Only part of this genome's gene assignments is listed here.
Class: Metabolism > Nucleotide metabolism

## Guanine ribonucleotide biosynthesis, IMP => GDP,GTP (module M00050, complete in this genome)
1. IMP => Xanthosine 5'-phosphate. IMP + NAD+ + H2O <=> Xanthosine 5'-phosphate + NADH + H+ (R01130, EC 1.1.1.205). Catalysed by IMP dehydrogenase: LROSL1_1055.
2. Xanthosine 5'-phosphate => GMP. ATP + Xanthosine 5'-phosphate + Ammonia <=> AMP + Diphosphate + GMP (R01230, EC 6.3.5.2). Catalysed by GMP synthase (glutamine-hydrolysing): LROSL1_1056. Alternatively: ATP + Xanthosine 5'-phosphate + L-Glutamine + H2O <=> AMP + Diphosphate + GMP + L-Glutamate (R01231, EC 6.3.5.2). Catalysed by GMP synthase (glutamine-hydrolysing): LROSL1_1056.
3. GMP <=> GDP. ATP + GMP <=> ADP + GDP (R00332, EC 2.7.4.8). Catalysed by guanylate kinase: LROSL1_1127, LROSL1_2078.
4. GDP <=> GTP. ATP + GDP <=> ADP + GTP (R00330, EC 2.7.4.6). Catalysed by nucleoside-diphosphate kinase: LROSL1_0616.

## Adenine ribonucleotide biosynthesis, IMP => ADP,ATP (module M00049, complete in this genome)
1. IMP => N6-(1,2-Dicarboxyethyl)-AMP. GTP + IMP + L-Aspartate <=> GDP + Orthophosphate + N6-(1,2-Dicarboxyethyl)-AMP (R01135, EC 6.3.4.4). Catalysed by adenylosuccinate synthase: LROSL1_2422.
2. N6-(1,2-Dicarboxyethyl)-AMP => AMP. N6-(1,2-Dicarboxyethyl)-AMP <=> Fumarate + AMP (R01083, EC 4.3.2.2). Catalysed by adenylosuccinate lyase: LROSL1_2421.
3. AMP <=> ADP. ATP + AMP <=> 2 ADP (R00127, EC 2.7.4.3). Catalysed by adenylate kinase: LROSL1_0819.
4. ADP <=> ATP. ATP + NDP <=> ADP + Nucleoside triphosphate (R00331, EC 2.7.4.6). Catalysed by nucleoside-diphosphate kinase: LROSL1_0616.

## Deoxyribonucleotide biosynthesis, ADP/GDP/CDP/UDP => dATP/dGTP/dCTP/dUTP (module M00053, complete in this genome)
1. ADP => dADP. dADP + Thioredoxin disulfide + H2O <=> Thioredoxin + ADP (R02017, EC 1.17.4.1). Catalysed by ribonucleoside-diphosphate reductase alpha chain: LROSL1_1993; ribonucleoside-diphosphate reductase beta chain: LROSL1_1994.
2. dADP <=> dATP. ATP + dADP <=> ADP + dATP (R01137, EC 2.7.4.6). Catalysed by nucleoside-diphosphate kinase: LROSL1_0616.
3. New starting compound: GDP => dGDP. dGDP + Thioredoxin disulfide + H2O <=> GDP + Thioredoxin (R02019, EC 1.17.4.1). Catalysed by ribonucleoside-diphosphate reductase alpha chain: LROSL1_1993; ribonucleoside-diphosphate reductase beta chain: LROSL1_1994.
4. dGDP <=> dGTP. ATP + dGDP <=> ADP + dGTP (R01857, EC 2.7.4.6). Catalysed by nucleoside-diphosphate kinase: LROSL1_0616.
5. New starting compound: CDP => dCDP. dCDP + Thioredoxin disulfide + H2O <=> Thioredoxin + CDP (R02024, EC 1.17.4.1). Catalysed by ribonucleoside-diphosphate reductase alpha chain: LROSL1_1993; ribonucleoside-diphosphate reductase beta chain: LROSL1_1994.
6. dCDP => dCTP. ATP + dCDP <=> ADP + dCTP (R02326, EC 2.7.4.6). Catalysed by nucleoside-diphosphate kinase: LROSL1_0616.
7. New starting compound: UDP => dUDP. dUDP + Thioredoxin disulfide + H2O <=> Thioredoxin + UDP (R02018, EC 1.17.4.1). Catalysed by ribonucleoside-diphosphate reductase alpha chain: LROSL1_1993; ribonucleoside-diphosphate reductase beta chain: LROSL1_1994.
8. dUDP => dUTP. ATP + dUDP <=> ADP + dUTP (R02331, EC 2.7.4.6). Catalysed by nucleoside-diphosphate kinase: LROSL1_0616.

## Further reactions
  Aminoimidazole ribotide => 5-Carboxyamino-1-(5-phospho-D-ribosyl)imidazole. ATP + Aminoimidazole ribotide + HCO3- <=> ADP + Orthophosphate + 5-Carboxyamino-1-(5-phospho-D-ribosyl)imidazole (R07404, EC 6.3.4.18). Catalysed by 5-(carboxyamino)imidazole ribonucleotide synthase: LROSL1_0852.
  1-(5'-Phosphoribosyl)-5-amino-4-(N-succinocarboxamide)-imidazole <=> 1-(5'-Phosphoribosyl)-5-amino-4-imidazolecarboxamide. 1-(5'-Phosphoribosyl)-5-amino-4-(N-succinocarboxamide)-imidazole <=> Fumarate + 1-(5'-Phosphoribosyl)-5-amino-4-imidazolecarboxamide (R04559, EC 4.3.2.2). Catalysed by adenylosuccinate lyase: LROSL1_2421.
  1-(5'-Phosphoribosyl)-5-amino-4-imidazolecarboxamide => 1-(5'-Phosphoribosyl)-5-formamido-4-imidazolecarboxamide. 10-Formyltetrahydrofolate + 1-(5'-Phosphoribosyl)-5-amino-4-imidazolecarboxamide <=> Tetrahydrofolate + 1-(5'-Phosphoribosyl)-5-formamido-4-imidazolecarboxamide (R04560, EC 2.1.2.3). Catalysed by phosphoribosylaminoimidazolecarboxamide formyltransferase / IMP cyclohydrolase: LROSL1_0020.
  1-(5'-Phosphoribosyl)-5-formamido-4-imidazolecarboxamide <=> IMP. IMP + H2O <=> 1-(5'-Phosphoribosyl)-5-formamido-4-imidazolecarboxamide (R01127, EC 3.5.4.10). Catalysed by phosphoribosylaminoimidazolecarboxamide formyltransferase / IMP cyclohydrolase: LROSL1_0020.
  Inosine <=> Hypoxanthine. Inosine + Orthophosphate <=> Hypoxanthine + alpha-D-Ribose 1-phosphate (R01863, EC 2.4.2.1). Catalysed by purine-nucleoside phosphorylase: LROSL1_1640.
  Guanosine <=> Guanine. Guanosine + Orthophosphate <=> Guanine + alpha-D-Ribose 1-phosphate (R02147, EC 2.4.2.1). Catalysed by purine-nucleoside phosphorylase: LROSL1_1640.
  D-Ribose 5-phosphate => 5-Phospho-alpha-D-ribose 1-diphosphate. ATP + D-Ribose 5-phosphate <=> AMP + 5-Phospho-alpha-D-ribose 1-diphosphate (R01049, EC 2.7.6.1). Catalysed by ribose-phosphate pyrophosphokinase: LROSL1_0695, LROSL1_1659.
  1-(5'-Phosphoribosyl)-5-amino-4-imidazolecarboxamide <=> 5-Amino-4-imidazolecarboxyamide. 1-(5'-Phosphoribosyl)-5-amino-4-imidazolecarboxamide + Diphosphate <=> 5-Amino-4-imidazolecarboxyamide + 5-Phospho-alpha-D-ribose 1-diphosphate (R04378, EC 2.4.2.7). Catalysed by adenine phosphoribosyltransferase: LROSL1_1418.
  Adenine => Hypoxanthine. Adenine + H2O <=> Hypoxanthine + Ammonia (R01244, EC 3.5.4.2). Catalysed by adenine deaminase: LROSL1_2522; adenine deaminase: LROSL1_2293.
  Hypoxanthine => IMP. IMP + Diphosphate <=> Hypoxanthine + 5-Phospho-alpha-D-ribose 1-diphosphate (R01132, EC 2.4.2.8). Catalysed by hypoxanthine phosphoribosyltransferase: LROSL1_0726, LROSL1_1067.
  Adenine <=> Deoxyadenosine. Deoxyadenosine + Orthophosphate <=> Adenine + 2-Deoxy-D-ribose 1-phosphate (R02557, EC 2.4.2.1). Catalysed by purine-nucleoside phosphorylase: LROSL1_1640.
  dAMP <=> dADP. ATP + dAMP <=> ADP + dADP (R01547, EC 2.7.4.3). Catalysed by adenylate kinase: LROSL1_0819.
  Deoxyinosine <=> Hypoxanthine. Deoxyinosine + Orthophosphate <=> Hypoxanthine + 2-Deoxy-D-ribose 1-phosphate (R02748, EC 2.4.2.1). Catalysed by purine-nucleoside phosphorylase: LROSL1_1640.
  AMP <=> Adenine. AMP + Diphosphate <=> Adenine + 5-Phospho-alpha-D-ribose 1-diphosphate (R00190, EC 2.4.2.7). Catalysed by adenine phosphoribosyltransferase: LROSL1_1418.
  Adenosine <=> Adenine. Adenosine + Orthophosphate <=> Adenine + alpha-D-Ribose 1-phosphate (R01561, EC 2.4.2.1). Catalysed by purine-nucleoside phosphorylase: LROSL1_1640.
  Xanthine => Xanthosine 5'-phosphate. Xanthosine 5'-phosphate + Diphosphate <=> Xanthine + 5-Phospho-alpha-D-ribose 1-diphosphate (R02142, EC 2.4.2.22, 2.4.2.8). Catalysed by hypoxanthine phosphoribosyltransferase: LROSL1_0726, LROSL1_1067; xanthine phosphoribosyltransferase: LROSL1_2425.
  Xanthosine <=> Xanthine. Xanthosine + Orthophosphate <=> Xanthine + alpha-D-Ribose 1-phosphate (R02297, EC 2.4.2.1). Catalysed by purine-nucleoside phosphorylase: LROSL1_1640.
  Carbamoyl phosphate => HCO3- + Ammonia. ATP + Ammonia + HCO3- <=> ADP + Carbamoyl phosphate + H2O (R00150, EC 2.7.2.2). Catalysed by carbamate kinase: LROSL1_1511, LROSL1_1532.
  P1,P4-Bis(5'-adenosyl)tetraphosphate => ADP. P1,P4-Bis(5'-adenosyl)tetraphosphate + H2O <=> 2 ADP (R00125, EC 3.6.1.41). Catalysed by bis(5'-nucleosyl)-tetraphosphatase (symmetrical): LROSL1_1073.
  ATP => dATP. ATP + Formate <=> dATP + CO2 + H2O (R11634, EC 1.1.98.6). Catalysed by ribonucleoside-triphosphate reductase (formate): LROSL1_1897.
  GMP => IMP. IMP + Ammonia + NADP+ <=> GMP + NADPH + H+ (R01134, EC 1.7.1.7). Catalysed by GMP reductase: LROSL1_2423.
  Guanine => GMP. GMP + Diphosphate <=> Guanine + 5-Phospho-alpha-D-ribose 1-diphosphate (R01229, EC 2.4.2.22, 2.4.2.8). Catalysed by hypoxanthine phosphoribosyltransferase: LROSL1_0726, LROSL1_1067; xanthine phosphoribosyltransferase: LROSL1_2425.
  dGTP => dGMP. dGTP + H2O <=> dGMP + Diphosphate (R01855, EC 3.6.1.-). Catalysed by XTP/dITP diphosphohydrolase: LROSL1_0324, LROSL1_0994, LROSL1_1738.
  dGMP <=> dGDP. ATP + dGMP <=> ADP + dGDP (R02090, EC 2.7.4.8). Catalysed by guanylate kinase: LROSL1_1127, LROSL1_2078.
  N6-Succino-2-amino-2'-deoxyadenylate => dZMP. N6-Succino-2-amino-2'-deoxyadenylate <=> dZMP + Fumarate (R12851, EC 4.3.2.2). Catalysed by adenylosuccinate lyase: LROSL1_2421.
  dZMP => dZDP. dZMP + ATP <=> dZDP + ADP (R12852, EC 2.7.4.8). Catalysed by guanylate kinase: LROSL1_1127, LROSL1_2078.
  dZDP => dZTP. dZDP + ATP <=> dZTP + ADP (R12853, EC 2.7.4.6). Catalysed by nucleoside-diphosphate kinase: LROSL1_0616.
  Deoxyguanosine <=> Guanine. Deoxyguanosine + Orthophosphate <=> Guanine + 2-Deoxy-D-ribose 1-phosphate (R01969, EC 2.4.2.1). Catalysed by purine-nucleoside phosphorylase: LROSL1_1640.
  GTP => Guanosine 3'-diphosphate 5'-triphosphate. ATP + GTP <=> AMP + Guanosine 3'-diphosphate 5'-triphosphate (R00429, EC 2.7.6.5). Catalysed by GTP diphosphokinase / guanosine-3',5'-bis(diphosphate) 3'-diphosphatase: LROSL1_1375; GTP pyrophosphokinase: LROSL1_1699.
  Guanosine 3'-diphosphate 5'-triphosphate <=> Guanosine 3',5'-bis(diphosphate). Guanosine 3'-diphosphate 5'-triphosphate + H2O <=> Guanosine 3',5'-bis(diphosphate) + Orthophosphate (R03409, EC 3.6.1.11, 3.6.1.40). Catalysed by exopolyphosphatase / guanosine-5'-triphosphate,3'-diphosphate pyrophosphatase: LROSL1_0676, LROSL1_2261, LROSL1_2263.
  Guanosine 3',5'-bis(diphosphate) <=> GDP. Guanosine 3',5'-bis(diphosphate) + H2O <=> GDP + Diphosphate (R00336, EC 3.1.7.2). Catalysed by GTP diphosphokinase / guanosine-3',5'-bis(diphosphate) 3'-diphosphatase: LROSL1_1375.
  GTP => dGTP. GTP + Formate <=> dGTP + CO2 + H2O (R11633, EC 1.1.98.6). Catalysed by ribonucleoside-triphosphate reductase (formate): LROSL1_1897.
  IDP <=> ITP. ATP + IDP <=> ADP + ITP (R00722, EC 2.7.4.6). Catalysed by nucleoside-diphosphate kinase: LROSL1_0616.
  ITP => IMP. ITP + H2O <=> IMP + Diphosphate (R00720, EC 3.6.1.66). Catalysed by XTP/dITP diphosphohydrolase: LROSL1_0324, LROSL1_0994, LROSL1_1738.
  ADP-ribose => D-Ribose 5-phosphate. ADP-ribose + H2O <=> AMP + D-Ribose 5-phosphate (R01054, EC 3.6.1.13, 3.6.1.-). Catalysed by ADP-ribose diphosphatase: LROSL1_1669.
  alpha-D-Ribose 1-phosphate <=> D-Ribose 5-phosphate (R01057, EC 5.4.2.2, 5.4.2.7). Catalysed by phosphoglucomutase: LROSL1_1945; phosphopentomutase: LROSL1_1641.
  XTP => Xanthosine 5'-phosphate. XTP + H2O <=> Xanthosine 5'-phosphate + Diphosphate (R02720, EC 3.6.1.66). Catalysed by XTP/dITP diphosphohydrolase: LROSL1_0324, LROSL1_0994, LROSL1_1738.
  dIDP <=> dITP. ATP + dIDP <=> ADP + dITP (R03530, EC 2.7.4.6). Catalysed by nucleoside-diphosphate kinase: LROSL1_0616.
  dITP => 2'-Deoxyinosine 5'-phosphate. dITP + H2O <=> 2'-Deoxyinosine 5'-phosphate + Diphosphate (R03531, EC 3.6.1.66). Catalysed by XTP/dITP diphosphohydrolase: LROSL1_0324, LROSL1_0994, LROSL1_1738.
  2',3'-Cyclic AMP => 3'-AMP. 2',3'-Cyclic AMP + H2O <=> 3'-AMP (R03537, EC 3.1.4.16). Catalysed by 2',3'-cyclic-nucleotide 2'-phosphodiesterase / 3'-nucleotidase: LROSL1_2397.
  3'-AMP => Adenosine. 3'-AMP + H2O <=> Adenosine + Orthophosphate (R01562, EC 3.1.3.6). Catalysed by 2',3'-cyclic-nucleotide 2'-phosphodiesterase / 3'-nucleotidase: LROSL1_2397.
  2',3'-Cyclic GMP => Guanosine 3'-phosphate. 2',3'-Cyclic GMP + H2O <=> Guanosine 3'-phosphate (R05135, EC 3.1.4.16). Catalysed by 2',3'-cyclic-nucleotide 2'-phosphodiesterase / 3'-nucleotidase: LROSL1_2397.
  Guanosine 3'-phosphate => Guanosine. Guanosine 3'-phosphate + H2O <=> Guanosine + Orthophosphate (R02148, EC 3.1.3.6). Catalysed by 2',3'-cyclic-nucleotide 2'-phosphodiesterase / 3'-nucleotidase: LROSL1_2397.

## Modules complete in this genome
  Adenine ribonucleotide biosynthesis, IMP => ADP,ATP (M00049)
  Guanine ribonucleotide biosynthesis, IMP => GDP,GTP (M00050)
  Deoxyribonucleotide biosynthesis, ADP/GDP/CDP/UDP => dATP/dGTP/dCTP/dUTP (M00053)
  PRPP biosynthesis, ribose-5P => PRPP (M00005)
